A KEGG organism pathway
Organism: Varunaivibrio sulfuroxidans (Prokaryotes > Bacteria > Alphaproteobacteria > Varunaivibrio)
Genes are placed on KEGG's reference pathway by orthology. The organism may not use every step.

## Reaction sequence 1 (genes listed for only part of it)
Step 1: D-Erythrose 4-phosphate <=> 4-Phospho-D-erythronate. Reaction R01825. No gene is listed for this step.
Step 2: 4-Phospho-D-erythronate <=> 2-Oxo-3-hydroxy-4-phosphobutanoate. Reaction R04210. No gene is listed for this step.
Step 3: 2-Oxo-3-hydroxy-4-phosphobutanoate <=> O-Phospho-4-hydroxy-L-threonine. O-Phospho-4-hydroxy-L-threonine + 2-Oxoglutarate <=> 2-Oxo-3-hydroxy-4-phosphobutanoate + L-Glutamate (R05085, EC 2.6.1.52). Catalysed by phosphoserine aminotransferase: P3M64_12100.
Step 4: O-Phospho-4-hydroxy-L-threonine => 2-Amino-3-oxo-4-phosphonooxybutyrate. O-Phospho-4-hydroxy-L-threonine + NAD+ <=> 2-Amino-3-oxo-4-phosphonooxybutyrate + NADH + H+ (R05681, EC 1.1.1.262). Catalysed by 4-hydroxythreonine-4-phosphate dehydrogenase: pdxA (P3M64_00605).
Step 5: 2-Amino-3-oxo-4-phosphonooxybutyrate => 3-Amino-2-oxopropyl phosphate. 2-Amino-3-oxo-4-phosphonooxybutyrate <=> 3-Amino-2-oxopropyl phosphate + CO2 (R07406, EC 1.1.1.262). Catalysed by 4-hydroxythreonine-4-phosphate dehydrogenase: pdxA.
Step 6: 3-Amino-2-oxopropyl phosphate => Pyridoxine phosphate. 3-Amino-2-oxopropyl phosphate + 1-Deoxy-D-xylulose 5-phosphate <=> Pyridoxine phosphate + Orthophosphate + 2 H2O (R05838, EC 2.6.99.2). Catalysed by pyridoxine 5-phosphate synthase: P3M64_02875.
Step 7: Pyridoxine phosphate => Pyridoxal phosphate. Pyridoxine phosphate + Oxygen <=> Hydrogen peroxide + Pyridoxal phosphate (R00278, EC 1.4.3.5). Catalysed by pyridoxamine 5'-phosphate oxidase: pdxH (P3M64_00935).

## Further reactions
- O-Phospho-4-hydroxy-L-threonine => 4-Hydroxy-L-threonine. O-Phospho-4-hydroxy-L-threonine + H2O <=> 4-Hydroxy-L-threonine + Orthophosphate (R05086, EC 4.2.3.1). Catalysed by threonine synthase: thrC (P3M64_13770).
- Pyridoxine <=> Pyridoxal. Pyridoxine + Oxygen <=> Pyridoxal + Hydrogen peroxide (R01711, EC 1.4.3.5). Catalysed by pyridoxamine 5'-phosphate oxidase: pdxH.
- Pyridoxamine phosphate => Pyridoxal phosphate. Pyridoxamine phosphate + H2O + Oxygen <=> Pyridoxal phosphate + Ammonia + Hydrogen peroxide (R00277, EC 1.4.3.5). Catalysed by pyridoxamine 5'-phosphate oxidase: pdxH.
- Pyridoxamine <=> Pyridoxal. Pyridoxamine + H2O + Oxygen <=> Pyridoxal + Ammonia + Hydrogen peroxide (R01710, EC 1.4.3.5). Catalysed by pyridoxamine 5'-phosphate oxidase: pdxH.

This pathway is Vitamin B6 metabolism - Varunaivibrio sulfuroxidans.
KEGG pathway vsu00750
Class: Metabolism > Metabolism of cofactors and vitamins
